Transferases: transferring sulfur-containing groups (EC 2.8) in the metabolic network rhea_CRYNJ of Cryptococcus neoformans var. neoformans serotype D (strain JEC21 / ATCC MYA-565) (Filobasidiella neoformans)

- lipoyl synthase: 2 oxidized [2Fe-2S]-[ferredoxin] + [[Fe-S] cluster scaffold protein carrying a second [4Fe-4S](2+) cluster] + N(6)-octanoyl-L-lysyl-[protein] + 2 S-adenosyl-L-methionine <=> 2 reduced [2Fe-2S]-[ferredoxin] + N(6)-[(R)-dihydrolipoyl]-L-lysyl-[protein] + [[Fe-S] cluster scaffold protein] + 2 5'-deoxyadenosine + 2 hydrogen sulfide + 4 Fe(3+) + 2 L-methionine [generic compartment 1]. Genes: CNL04340. EC 2.8.1.8
